IL36A
Organism: Bos taurus

Receptors in cell-cell communication lists:
- IL1RAP: listed by ConnectomeDB2025; inferred from the human pair; PMID 14734551
- IL1RL2: listed by ConnectomeDB2025; inferred from the human pair; PMID 14734551, 30452921